Staphyloxanthin biosynthesis in Albibacterium bauzanense

Class: Carotenoid biosynthesis. Proteins placed by automatic annotation (unreviewed entries).

Other members. Genes: C8N28_0564 (A0A4R1M235)
